Pathway: Tropane, piperidine and pyridine alkaloid biosynthesis - Pedobacter terrestris AW1-32
KEGG pathway peda00960
Organism: Pedobacter terrestris AW1-32
Projected from a reference pathway through KEGG orthologs, so not all of it need apply to this organism.
Only part of this genome's gene assignments is listed here.
Class: Metabolism > Biosynthesis of other secondary metabolites

[Reactions]
* L-Phenylalanine <=> Phenylpyruvate. L-Phenylalanine + 2-Oxoglutarate <=> Phenylpyruvate + L-Glutamate (R00694, EC 2.6.1.9). Catalysed by histidinol-phosphate aminotransferase: hisC (ACJVDH_12785).
